Organism: Actinobacillus ureae ATCC 25976. Proteins placed by automatic annotation (unreviewed entries).

Member: phosphatidylglycerol--prolipoprotein diacylglyceryl transferase (EC 2.5.1.145). Genes: lgt (HMPREF0027_2177, E8KK10)
  L-cysteinyl-[prolipoprotein] + a 1,2-diacyl-sn-glycero-3-phospho-(1'-sn-glycerol) = an S-1,2-diacyl-sn-glyceryl-L-cysteinyl-[prolipoprotein] + sn-glycerol 1-phosphate + H(+) [RHEA:56712]

Pathway: lipoprotein biosynthesis (diacylglyceryl transfer) (protein modification) in Actinobacillus ureae ATCC 25976.
